KBase model GCF_000091665.1: Cell Envelope Biosynthesis
Organism: Methanocaldococcus jannaschii DSM 2661
3 reactions.
The model file names no subsystems; reactions are grouped by the subsystem or pathway that their identifiers have in BiGG, VMH, KEGG or MetaCyc, so a group may be only a fragment of its pathway.

1. fatty-acyl-ACP hydrolase, EC 3.1.2.14
   ACP + tetradecenoate => H2O + Tetradecenoyl-ACP  (cytosol)

2. fatty-acid-CoA thioesterase (hexadecenoate)
   CoA + 2 H+ + hexadecenoate => H2O + Hexadecenoyl-CoA  (cytosol)

3. fatty-acyl-ACP hydrolase, EC 3.1.2.14
   ACP + hexadecenoate => H2O + Hexadecenoyl-ACP  (cytosol)